# Pathways of neurodegeneration - multiple diseases - Heterocephalus glaber (naked mole-rat) (part 1 of 2)
KEGG pathway hgl05022
Organism: Heterocephalus glaber (naked mole-rat) (Eukaryotes > Animals > Mammals > Rodents)
Projected from a reference pathway through KEGG orthologs, so not all of it need apply to this organism.
Class: Human Diseases > Neurodegenerative disease

Neurodegeneration is generally defined as progressive, irreversible loss of neurons, which may affect either the peripheral or central nervous system (CNS). Neurodegenerative diseases (NDs) include highly debilitating illnesses, such as Alzheimer (AD), Parkinson disease (PD), amyotrophic lateral sclerosis, Huntington disease, spinocerebellar ataxias, and prion diseases (PrD). The hallmark event, which is thought to be at the root of these diseases, is the progressive accumulation of misfolded protein aggregates. Major basic processes include abnormal protein dynamics due to deficiency of the ubiquitin-proteosome-autophagy system, oxidative stress and free radical formation, endoplasmic reticulum stress, mitochondrial dysfunction and (secondary) disruptions of axonal transport.

Interactions and regulation (reference wiring, genes placed by orthology):
* Key: -> activation, -| inhibition, => induced expression, =| repressed expression, --- binding, -+- dissociation, ..> indirect effect, -/- lost interaction, ... state change.
* Protein --- Uba52/Rps27a/Ubb
* Prnp -| the complex of Psma6 group (Psma6, Psma2, Psma4, Psma7, Psma8, Psma5, Psma1, Psma3, Psmb6, Psmb7, Psmb3, Psmb2, Psmb5, Psmb1, Psmb4) + Psmc2 group (Psmc2, Psmc1, Psmc4, Psmc6, Psmc3, Psmc5, Psmd2, Psmd1, Psmd3, Psmd9, Psmd12, Psmd11, Psmd6, Psmd7, Psmd13, Psmd4, Psmd14, Psmd8, Adrm1, 101722306 [PSMC1])
* Sod1 -| the complex of Psma6 group + Psmc2 group
* Snca -| the complex of Psma6 group + Psmc2 group
* Amyloid beta protein 40/Amyloid beta protein 42 -| the complex of Psma6 group + Psmc2 group
* Htt -| the complex of Psma6 group + Psmc2 group
* Tardbp -> Psma6 group (indirect effect)
* Amyloid beta protein 40/Amyloid beta protein 42 -> Chrm1/Chrm3/Chrm5; Grin1 group (Grin1, Grin2a, Grin2b, Grin2c, Grin2d)
* Amyloid beta protein 40/Amyloid beta protein 42 -> Grm5 (indirect effect)
* Chrm1/Chrm3/Chrm5 -> Gnaq
* Gnaq -> Plcb4 group (Plcb4, Plcb3, Plcb2, Plcb1, Plcg1)
* Plcb4 group -> Diacylglycerol; D-myo-Inositol 1,4,5-trisphosphate
* Diacylglycerol -> Prkca/Prkcb/Prkcg
* Prkca/Prkcb/Prkcg -| Trpc3
* D-myo-Inositol 1,4,5-trisphosphate -> Itpr1/Itpr2/Itpr3
* Grm5 -> Gnaq
* Acetylcholine -> Chrm1/Chrm3/Chrm5
* Sptbn2 -| Grm1 (phosphorylation)
* Grm1 -> Gnaq
* Ube2l3 group (Ube2l3, Ube2l6, LOC101703194, LOC101711616, 101719351 [UBE2L3]) --- Uba52/Rps27a/Ubb
* Prnp -> Grin1 group (indirect effect)
* Psen1/Psen2 -> Itpr1/Itpr2/Itpr3; Ryr1/Ryr2/Ryr3
* Vapb -| Atf6
* Atf6 => Ddit3; Hspa5; Xbp1/LOC101714834
* Uba1/Uba7 --- Uba52/Rps27a/Ubb
* L-Glutamate -> Grm5; Grin1 group; Gria1 group (Gria1, Gria2, Gria3, Gria4)
* Pdyn -> Grin1 group
* Htt -/- Dlg4
* Dlg4 -> Grin1 group
* Prkn -> Plcb4 group
* Htt -> Itpr1/Itpr2/Itpr3
* Atxn2l/Atxn2/Atxn3 -> Itpr1/Itpr2/Itpr3
* Calcium cation -> Calm2 group (Calm2, Calml4, Calml6, Calm1, Calml3, Calm3, Calml5, 101714220 [CALM])
* Calm2 group -> Ppp3ca group (Ppp3ca, Ppp3cb, Ppp3cc, Ppp3r1, Ppp3r2)
* Ppp3ca group -> Bad (dephosphorylation)
* Bad -> Cycs group (Cycs, 101697060 [CYC], 101698192 [CYC], 101700356 [CYC], 101704529 [CYC], 101704956 [CYC], 101706454 [CYC], 101711005 [CYC], 101713105 [CYC], 101721536 [CYC], 101723798 [CYC], 101724567 [CYC]) (indirect effect)
* Cycs group -> Casp9
* Casp9 -> Casp3/LOC101696390/101723884 [CASP3]
* Sod1 -| Hspa5
* Hspa5 -| Atf6; Ern1; Eif2ak3
* Ern1 -> Xbp1/LOC101714834; Traf2
* Traf2 -> Map3k5; Caspase-12
* Map3k5 -> Map2k7
* Map2k7 -> Mapk9/Mapk10/Mapk8 (phosphorylation)
* Xbp1/LOC101714834 => Ddit3
* Eif2ak3 -> Eif2s1
* Eif2s1 -> Atf4
* Atf4 => Ddit3
* Snca -| Hspa5
* Amyloid beta protein 40/Amyloid beta protein 42 -> Cacna1b group (Cacna1b, Cacna1c, Cacna1d, Cacna1f, Cacna1s); Chrna7; Fas
* Fas -> Fadd
* Fadd -> Casp8
* Casp8 -> Bid/LOC101722472
* Bid/LOC101722472 -> Bax; Bak1
* Prnp -| Cacna1b group
* Htt -| Stx1a
* Stx1a -| Cacna1b group
* Prnp -| Hspa5
* Htt -> Map3k10
* Map3k10 -> Map2k7 (phosphorylation)
* Rotenone -| ND1 group (ND1, ND2, ND3, ND4, ND4L, ND5, ND6, Ndufv1, Ndufv2, Ndufv3, Ndufa1, Ndufa2, Ndufa3, Coxfa4, Coxfa4l2, Ndufa5, Ndufa6, Ndufa7, Ndufa8, Ndufa9, Ndufa10, Ndufab1, Ndufa11, Ndufa12, Ndufa13, Ndufb1, Ndufb2, Ndufb3, Ndufb4, Ndufb5, Ndufb6, Ndufb7, Ndufb8, Ndufb9, Ndufb10, Ndufb11, Ndufs1, Ndufs2, Ndufs3, Ndufs4, Ndufs5, Ndufs6, Ndufs7, Ndufs8, Ndufc1, Ndufc2, 101707439 [NDUFB3])
* Faslg -> Fas
* 1-Methyl-4-phenylpyridinium -| ND1 group
* Pink1 -| ND1 group
* Snca -| ND1 group
* Tardbp -| ND1 group
* Lrrk2 -> Cycs group (indirect effect)
* Htt -/- the complex of Hip1 + Ift57 + Casp8
* the complex of Hip1 + Ift57 + Casp8 -> Casp3/LOC101696390/101723884 [CASP3]
* Caspase-12 -> Casp3/LOC101696390/101723884 [CASP3]
* Maneb -| Uqcrfs1 group (Uqcrfs1, CYTB, Cyc1, Uqcrc1, Uqcrc2, Uqcrh, Uqcrb, Uqcrq, Uqcr10, Uqcr11, 101718608 [QCR7])
* Sod1 -| Vdac1; Tomm40l/Tomm40
* Sod1 -> Superoxide/Hydrogen peroxide (indirect effect)
* Amyloid beta protein 40/Amyloid beta protein 42 -| COX3 group (COX3, COX1, COX2, Cox4i1, Cox4i2, Cox5a, Cox5b, Cox6a1, Cox6a2, Cox6b1, Cox6b2, Cox6c, Cox7a1, Cox7a2l, Cox7b, Cox7b2, Cox7c, Cox8a, 101699151 [COX6C], LOC101708302, 101718512 [COX6C], 101723434 [COX7A], LOC101722775, 106010133 [COX7B], 101696752 [COX8])
* Htt -| Sdha group (Sdha, Sdhb, Sdhc, Sdhd); Uqcrfs1 group
* Bcl2 -| Vdac1
* Htra2 -| Cycs group
* Trap1 -| Cycs group
* Apaf1 -> Casp9
* Pink1 -/- Prkn
* Prkn -/- Mfn1/Mfn2
* Amyloid beta protein 40/Amyloid beta protein 42 -> Ppid
* Amyloid beta protein 40/Amyloid beta protein 42 -| Hsd17b10
* Hsd17b10 -> Vdac1 group (Vdac1, Slc25a5, Slc25a31, Slc25a6, Slc25a4, Ppif, Vdac2, Vdac3)
* Vdac1 group -> Cycs group (indirect effect)
* Ppid -> Vdac1 group
* Park7 -/- Bcl2l1/101720105 [BCL2L1]
* Bcl2l1/101720105 [BCL2L1] -/- Bax
* Bax -> Cycs group (indirect effect)
* Prkn -/- Bax
* Tnf -> Tnfrsf1a/Tnfrsf1b
* Tnfrsf1a/Tnfrsf1b -> Daxx
* Daxx -> Map3k5
* Map3k5 -> Map2k3; Map2k6 (phosphorylation)
* Map2k3 -> Mapk11 group (Mapk11, Mapk12, Mapk13, Mapk14) (phosphorylation)
* Map2k6 -> Mapk11 group (phosphorylation)
* Optn -/- Map1lc3b/Map1lc3a
* Nefl -| Kif5a group (Kif5a, Kif5c, Kif5b, Klc3, Klc2, Klc1, Klc4)
* the complex of Tbk1 + Tank -> Smcr8 (phosphorylation)
* the complex of Tbk1 + Tank -/- Sqstm1
* Sqstm1 -/- Map1lc3b/Map1lc3a
* Rab1a -/- C9orf72
* C9orf72 -/- the complex of Ulk1/Ulk2 + Atg13 + Atg101
* the complex of Ulk1/Ulk2 + Atg13 + Atg101 -> the complex of Becn1/101713661 [BECN] + Pik3r4 (phosphorylation)
* Ambra1 -> Becn1/101713661 [BECN] (phosphorylation)
* Htt -| Becn1/101713661 [BECN]
* Atxn3 -/- Becn1/101713661 [BECN]
* Als2 -/- Rab5a
* Als2 --- Rac1
* Psen1 -> Gsk3b
* Gsk3b -| Kif5a group (phosphorylation)
* Nefm -| Kif5a group
* Nefh -| Kif5a group
* Mtor -| Ulk1/Ulk2
* Atg101 -> Rb1cc1/101721047 [RB1CC1] (phosphorylation)
* the complex of Becn1/101713661 [BECN] + Pik3r4 + Nrbf2 + Pik3c3 + Atg14 -> 1-Phosphatidyl-1D-myo-inositol 3-phosphate
* 1-Phosphatidyl-1D-myo-inositol 3-phosphate -> Wipi1/Wipi2; Zfyve1
* Atg2a/Atg2b --- Wipi1/Wipi2
* Calcium cation -> Ppp3ca group; Capn1/Capn2
* Capn1/Capn2 -> Cdk5r1
* Ppp3ca group -> Gsk3b
* Gsk3b -> Mapt (phosphorylation)
* Mapt -| Tubal3 group (Tubal3, Lrrc74b, Tuba8, Tuba1b, Tuba4a, 101697674 [TUBA], 101707673 [TUBA], 101710474 [TUBA], 101715424 [TUBA], 101715767 [TUBA], 101726622 [TUBA], 106010591 [TUBA]); Tubb3 group (Tubb3, Tubb, Tubb4b, Tubb6, Tubb1, Tubb4a, Tubb2a, 101699451 [TUBB])
* Calm2 group -> Camk2d group (Camk2d, Camk2g, Camk2b, Camk2a)
* Camk2d group -> Mapt (phosphorylation)
* Cdk5r1 -> Mapt (phosphorylation)
* Prnp -> Gsk3b; Csnk2a2 group (Csnk2a2, Csnk2a1, Csnk2b, 101704753 [CSNK2A])
* Csnk2a2 group -| Kif5a group (phosphorylation)
* Htt -> Mapk9/Mapk10/Mapk8
* Mapk9/Mapk10/Mapk8 -| Kif5a group (phosphorylation)
* Fzd1 group (Fzd1, Fzd7, Fzd2, Fzd3, Fzd4, Fzd5, Fzd8, Fzd6, Fzd10, Fzd9) -> Dvl2/Dvl1/Dvl3
* Dvl2/Dvl1/Dvl3 -| Gsk3b
* Gsk3b -| Ctnnb1 (phosphorylation)
* Cdk5 -> Mapt (phosphorylation)
* Sod1 -| Dnah5 group (Dnah5, Dnah3, Dnah10, Dnah8, Dnah11, Dnah2, Dnah17, Dnah9, Dnah12, Dnah6, Dnah7, Dnah1, Dnali1, Dnai1, Dnai2, Dnal1, Dnal4)
* Amyloid beta protein 40/Amyloid beta protein 42 -> Ager
* Amyloid beta protein 40/Amyloid beta protein 42 -> Dkk1/Dkk4/Dkk2 (indirect effect)
* Dkk1/Dkk4/Dkk2 -| Wnt1 group (Wnt1, Wnt2b, Wnt2, Wnt3a, Wnt3, Wnt4, Wnt5b, Wnt5a, Wnt6, Wnt7a, Wnt7b, Wnt8a, Wnt8b, Wnt9b, Wnt9a, Wnt10a, Wnt10b, Wnt11, Wnt16)
* Wnt1 group -> the complex of Lrp6/Lrp5 + Fzd1 group
* Ager -> Hras/Kras/Nras; Nox1/Cybb/Nox4
* Nox1/Cybb/Nox4 -> Superoxide
* Superoxide -> Rela/Nfkb1
* Rela/Nfkb1 => Nos2; Ptgs2; Tnf; Il6; Il1a/Il1b; Csf1
* Hras/Kras/Nras -> Araf/Braf/Raf1
* Araf/Braf/Raf1 -> Map2k1/Map2k2 (phosphorylation)
* Map2k1/Map2k2 -> Mapk3/Mapk1 (phosphorylation)
* [Protein]-N(epsilon)-(carboxymethyl)lysine/[Protein]-N(epsilon)-(carboxyethyl)lysine/[Protein]-pyrraline -> Ager

Genes:
* Wnt2b (101704935): Wnt family member 2B [K00182]
* Wnt2 (101723565): Wnt family member 2 [K00182]
* Sdha (101697591): succinate dehydrogenase complex flavoprotein subunit A [K00234; EC 1.3.5.1]
* Sdhb (101720891): succinate dehydrogenase complex iron sulfur subunit B [K00235; EC 1.3.5.1]
* Sdhc (101698043): succinate dehydrogenase complex subunit C [K00236]
* Sdhd (101702014): succinate dehydrogenase complex subunit D [K00237]
* Wnt3a (101716074): Wnt family member 3A [K00312]
* Wnt3 (101724651): Wnt family member 3 [K00312]
* Wnt4 (101701972): Wnt family member 4 [K00408]
* Uqcrfs1 (101708594): cytochrome b-c1 complex subunit Rieske, mitochondrial [K00411; EC 7.1.1.8]
* CYTB (10201221): cytochrome b [K00412]
* Cyc1 (101700825): cytochrome c1, heme protein, mitochondrial [K00413]
* Uqcrc1 (101719627): cytochrome b-c1 complex subunit 1, mitochondrial [K00414]
* Uqcrc2 (101707508): cytochrome b-c1 complex subunit 2, mitochondrial [K00415]
* Uqcrh (101718708): cytochrome b-c1 complex subunit 6, mitochondrial [K00416]
* Uqcrb (101707358): cytochrome b-c1 complex subunit 7 [K00417]
* 101718608: cytochrome b-c1 complex subunit 7 [K00417]
* Uqcrq (101712532): cytochrome b-c1 complex subunit 8 [K00418]
* Uqcr10 (101708617): cytochrome b-c1 complex subunit 9 [K00419]
* Uqcr11 (101726493): cytochrome b-c1 complex subunit 10 [K00420]
* Gpx6 (101698217): glutathione peroxidase 6 [K00432; EC 1.11.1.9]
* Gpx5 (101698603): glutathione peroxidase 5 [K00432; EC 1.11.1.9]
* Gpx2 (101701418): glutathione peroxidase 2 [K00432; EC 1.11.1.9]
* Gpx3 (101701549): glutathione peroxidase 3 [K00432; EC 1.11.1.9]
* Gpx7 (101709505): glutathione peroxidase 7 [K00432; EC 1.11.1.9]
* Gpx1 (101710466): glutathione peroxidase 1 [K00432; EC 1.11.1.9]
* Gpx8 (101726259): glutathione peroxidase 8 (putative) [K00432; EC 1.11.1.9]
* Wnt5b (101696315): Wnt family member 5B [K00444]
* Wnt5a (101711272): Wnt family member 5A [K00444]
* Wnt6 (101698823): Wnt family member 6 [K00445]
* Wnt7a (101725735): Wnt family member 7A [K00572]
* Wnt7b (101726616): Wnt family member 7B [K00572]
* Wnt8a (101711747): Wnt family member 8A [K00714]
* Wnt8b (101715077): Wnt family member 8B [K00714]
* Pik3c3 (101720820): phosphatidylinositol 3-kinase catalytic subunit type 3 [K00914; EC 2.7.1.137]
* Wnt9b (101705646): Wnt family member 9B [K01064]
* Wnt9a (101715480): Wnt family member 9A [K01064]
* Plcg1 (101705192): phospholipase C gamma 1 [K01116; EC 3.1.4.11]
* Wnt10a (101699309): Wnt family member 10A [K01357]
* Wnt10b (101722280): Wnt family member 10B [K01357]
* Capn1 (101696511): calpain 1 [K01367; EC 3.4.22.52]
* Wnt11 (101697582): Wnt family member 11 [K01384]
* Wnt16 (101710484): Wnt family member 16 [K01558]
* Apaf1 (101706721): apoptotic peptidase activating factor 1 [K02084]
* Apc2 (101699189): APC2, WNT signaling pathway regulator [K02085]
* Apc (101704055): APC, WNT signaling pathway regulator [K02085]
* Cdk5 (101708843): cyclin dependent kinase 5 [K02090; EC 2.7.11.22]
* Ctnnb1 (101720578): catenin beta 1 [K02105]
* ATP8 (10201213): ATP synthase F0 subunit 8 [K02125]
* ATP6 (10201211): ATP synthase F0 subunit 6 [K02126]
* Atp5pb (101696522): ATP synthase, H+ transporting, mitochondrial Fo complex subunit B1 [K02127]
* Atp5mc2 (101705180): ATP synthase, H+ transporting, mitochondrial Fo complex subunit C2 (subunit 9) [K02128]
* Atp5mc1 (101715991): ATP synthase, H+ transporting, mitochondrial Fo complex subunit C1 (subunit 9) [K02128]
* Atp5mc3 (101717922): ATP synthase, H+ transporting, mitochondrial Fo complex subunit C3 (subunit 9) [K02128]
* Atp5pf (101723785): ATP synthase, H+ transporting, mitochondrial Fo complex subunit F6 [K02131]
* Atp5f1a (101705806): ATP synthase, H+ transporting, mitochondrial F1 complex, alpha subunit 1, cardiac muscle [K02132]
* Atp5f1b (101701683): ATP synthase, H+ transporting, mitochondrial F1 complex, beta polypeptide [K02133; EC 7.1.2.2]
* Atp5f1d (101706462): ATP synthase, H+ transporting, mitochondrial F1 complex, delta subunit [K02134]
* Atp5f1e (101720946): ATP synthase, H+ transporting, mitochondrial F1 complex, epsilon subunit [K02135]
* 101724676: ATP synthase subunit epsilon-like protein, mitochondrial [K02135]
* Atp5f1c (101696648): ATP synthase, H+ transporting, mitochondrial F1 complex, gamma polypeptide 1 [K02136]
* Atp5po (101700501): ATP synthase, H+ transporting, mitochondrial F1 complex, O subunit [K02137]
* Atp5pd (101706195): ATP synthase, H+ transporting, mitochondrial Fo complex subunit D [K02138]
* Axin1 (101700795): axin 1 [K02157]
* Bad (101726042): BCL2 associated agonist of cell death [K02158]
* Bax (101713575): BCL2 associated X, apoptosis regulator [K02159]
* Bcl2 (101701667): BCL2, apoptosis regulator [K02161]
* Dkk1 (101706794): dickkopf 1/2/4 [K02165]
* Dkk4 (101713511): dickkopf 1/2/4 [K02165]
* Dkk2 (101716025): dickkopf 1/2/4 [K02165]
* Calm2 (101704751): calmodulin 2 [K02183]
* Calml4 (101707626): calmodulin like 4 [K02183]
* Calml6 (101712577): calmodulin like 6 [K02183]
* Calm1 (101713746): calmodulin 1 [K02183]
* 101714220: calmodulin-like [K02183]
* Calml3 (101716865): calmodulin like 3 [K02183]
* Calm3 (101724181): calmodulin 3 [K02183]
* Calml5 (101725309): calmodulin like 5 [K02183]
* LOC101696390 (101696390): caspase-3 [K02187; EC 3.4.22.56]
* Casp3 (101712867): caspase 3 [K02187; EC 3.4.22.56]
* 101723884: caspase-3-like [K02187; EC 3.4.22.56]
* Fzd2 (101713401): frizzled class receptor 2 [K02235]
* COX1 (10201216): cytochrome c oxidase subunit I [K02256; EC 7.1.1.9]
* COX2 (10201212): cytochrome c oxidase subunit II [K02261]
* COX3 (10201210): cytochrome c oxidase subunit III [K02262]
* Cox4i1 (101705610): cytochrome c oxidase subunit 4 isoform 1, mitochondrial [K02263]
* Cox4i2 (101714003): cytochrome c oxidase subunit 4 isoform 2, mitochondrial [K02263]
* Cox5a (101714403): cytochrome c oxidase subunit 5A, mitochondrial [K02264]
* Cox5b (101714602): cytochrome c oxidase subunit 5B, mitochondrial [K02265]
* Cox6a1 (101698437): cytochrome c oxidase subunit 6A1, mitochondrial [K02266]
* Cox6a2 (101720122): cytochrome c oxidase subunit 6A2, mitochondrial [K02266]
* Cox6b1 (101697786): cytochrome c oxidase subunit 6B1 [K02267]
* Cox6b2 (101706975): cytochrome c oxidase subunit 6B2 [K02267]
* 101699151: cytochrome c oxidase subunit 6C-like [K02268]
* LOC101708302 (101708302): cytochrome c oxidase subunit 6C-like [K02268]
* Cox6c (101716380): cytochrome c oxidase subunit 6C [K02268]
* 101718512: cytochrome c oxidase subunit 6C-like [K02268]
* Cox7a1 (101715151): cytochrome c oxidase subunit 7A1, mitochondrial [K02270]
* Cox7a2l (101716432): cytochrome c oxidase subunit 7A-related protein, mitochondrial [K02270]
* 101723434: cytochrome c oxidase subunit 7A2, mitochondrial [K02270]
* Cox7b (101715696): cytochrome c oxidase subunit 7B, mitochondrial [K02271]
* Cox7b2 (101719726): cytochrome c oxidase subunit 7B, mitochondrial [K02271]
* LOC101722775 (101722775): cytochrome c oxidase subunit 7B, mitochondrial-like [K02271]
* 106010133: cytochrome c oxidase subunit 7B, mitochondrial-like [K02271]
* Cox7c (101713193): cytochrome c oxidase subunit 7C, mitochondrial [K02272]
* 101696752: cytochrome c oxidase subunit 8B, mitochondrial [K02273]
* Cox8a (101706868): cytochrome c oxidase subunit 8A, mitochondrial [K02273]
* Daxx (101717412): death domain associated protein [K02308]
* Fzd3 (101697238): frizzled class receptor 3 [K02329]
* Dvl2 (101710629): dishevelled segment polarity protein 2 [K02353]
* Dvl1 (101715426): dishevelled segment polarity protein 1 [K02353]
* Dvl3 (101716996): dishevelled segment polarity protein 3 [K02353]
* Fzd4 (101700404): frizzled class receptor 4 [K02354]
* Fadd (101709972): Fas associated via death domain [K02373]
* Fzd5 (101708659): frizzled class receptor 5 [K02375]
* Fzd8 (101712115): frizzled class receptor 8 [K02375]
* Fzd6 (101722552): frizzled class receptor 6 [K02376]
* Fzd1 (101697210): frizzled class receptor 1 [K02432]
* Fzd7 (101704351): frizzled class receptor 7 [K02432]
* Nfkb1 (101696485): nuclear factor kappa B subunit 1 [K02580]
* Prkca (101716044): protein kinase C alpha [K02677; EC 2.7.11.13]
* Psma1 (101724081): proteasome subunit alpha 1 [K02725; EC 3.4.25.1]
* Psma2 (101702709): proteasome subunit alpha 2 [K02726; EC 3.4.25.1]
* Psma3 (101704566): proteasome subunit alpha 3 [K02727; EC 3.4.25.1]
* Psma4 (101701639): proteasome subunit alpha 4 [K02728; EC 3.4.25.1]
* Psma5 (101699124): proteasome subunit alpha 5 [K02729; EC 3.4.25.1]
* Psma6 (101709607): proteasome subunit alpha 6 [K02730; EC 3.4.25.1]
* Psma7 (101697423): proteasome subunit alpha 7 [K02731; EC 3.4.25.1]
* Psma8 (101703620): proteasome subunit alpha 8 [K02731; EC 3.4.25.1]
* Psmb1 (101701261): proteasome subunit beta 1 [K02732; EC 3.4.25.1]
* Psmb2 (101712502): proteasome subunit beta 2 [K02734; EC 3.4.25.1]
* Psmb3 (101720602): proteasome subunit beta 3 [K02735; EC 3.4.25.1]
* Psmb4 (101720684): proteasome subunit beta 4 [K02736; EC 3.4.25.1]
* Psmb5 (101720045): proteasome subunit beta 5 [K02737; EC 3.4.25.1]
* Psmb6 (101712906): proteasome subunit beta 6 [K02738; EC 3.4.25.1]
* Psmb7 (101719491): proteasome subunit beta 7 [K02739; EC 3.4.25.1]
* Hras (101716053): HRas proto-oncogene, GTPase [K02833]
* Fzd10 (101708392): frizzled class receptor 10 [K02842]
* Fzd9 (101708726): frizzled class receptor 9 [K02842]
* Uba52 (101699951): ubiquitin A-52 residue ribosomal protein fusion product 1 [K02927]
* Rps27a (101710786): ribosomal protein S27a [K02977]
* Psmd2 (101711698): proteasome 26S subunit, non-ATPase 2 [K03028]
* Psmd4 (101702092): proteasome 26S subunit, non-ATPase 4 [K03029]
* Psmd14 (101697286): proteasome 26S subunit, non-ATPase 14 [K03030]
* Psmd8 (101706427): proteasome 26S subunit, non-ATPase 8 [K03031]
* Psmd1 (101699553): proteasome 26S subunit, non-ATPase 1 [K03032]
* Psmd3 (101700231): proteasome 26S subunit, non-ATPase 3 [K03033]
* Psmd12 (101714054): proteasome 26S subunit, non-ATPase 12 [K03035]
* Psmd11 (101724437): proteasome 26S subunit, non-ATPase 11 [K03036]
* Psmd6 (101703034): proteasome 26S subunit, non-ATPase 6 [K03037]
* Psmd7 (101709806): proteasome 26S subunit, non-ATPase 7 [K03038]
* Psmd13 (101698107): proteasome 26S subunit, non-ATPase 13 [K03039]
* Psmc2 (101721422): proteasome 26S subunit, ATPase 2 [K03061]
* Psmc1 (101698658): proteasome 26S subunit, ATPase 1 [K03062]
* 101722306: 26S protease regulatory subunit 4-like [K03062]
* Psmc4 (101717896): proteasome 26S subunit, ATPase 4 [K03063]
* Psmc6 (101716297): proteasome 26S subunit, ATPase 6 [K03064]
* Psmc3 (101706267): proteasome 26S subunit, ATPase 3 [K03065]
* Psmc5 (101710432): proteasome 26S subunit, ATPase 5 [K03066]
* Lrp6 (101703711): LDL receptor related protein 6 [K03068]
* Lrp5 (101711921): LDL receptor related protein 5 [K03068]
* Frat1 (101724371): frequently rearranged in advanced T-cell lymphomas 1 [K03069]
* Gsk3b (101701301): glycogen synthase kinase 3 beta [K03083; EC 2.7.11.26]
* Frat2 (101724720): frequently rearranged in advanced T-cell lymphomas 2 [K03096]
* 101704753: casein kinase II subunit alpha-like [K03097; EC 2.7.11.1]
* Csnk2a2 (101717615): casein kinase 2 alpha 2 [K03097; EC 2.7.11.1]
* Csnk2a1 (101724504): casein kinase 2 alpha 1 [K03097; EC 2.7.11.1]
* Csnk2b (101707338): casein kinase 2 beta [K03115]
* Tnf (101718432): tumor necrosis factor [K03156]
* Tnfrsf1a (101698980): TNF receptor superfamily member 1A [K03158]
* Traf2 (101705156): TNF receptor associated factor 2 [K03173; EC 2.3.2.27]
* Uba1 (101718119): ubiquitin like modifier activating enzyme 1 [K03178; EC 6.2.1.45]
* Wnt1 (101722636): Wnt family member 1 [K03209]
* Eif2s1 (101723170): eukaryotic translation initiation factor 2 subunit alpha [K03237]
* Cat (101707368): catalase [K03781; EC 1.11.1.6]
* Capn2 (101720177): calpain 2 [K03853; EC 3.4.22.53]
* ND1 (10201222): NADH dehydrogenase subunit 1 [K03878; EC 7.1.1.2]
* ND2 (10201215): NADH dehydrogenase subunit 2 [K03879; EC 7.1.1.2]
* ND3 (10201214): NADH dehydrogenase subunit 3 [K03880; EC 7.1.1.2]
* ND4 (10201219): NADH dehydrogenase subunit 4 [K03881; EC 7.1.1.2]
* ND4L (10201217): NADH dehydrogenase subunit 4L [K03882; EC 7.1.1.2]
* ND5 (10201218): NADH dehydrogenase subunit 5 [K03883; EC 7.1.1.2]
* ND6 (10201220): NADH dehydrogenase subunit 6 [K03884; EC 7.1.1.2]
* Ndufs1 (101698993): NADH:ubiquinone oxidoreductase core subunit S1 [K03934; EC 7.1.1.2]
* Ndufs2 (101701670): NADH:ubiquinone oxidoreductase core subunit S2 [K03935; EC 7.1.1.2]
* Ndufs3 (101699222): NADH:ubiquinone oxidoreductase core subunit S3 [K03936; EC 7.1.1.2]
* Ndufs4 (101699557): NADH:ubiquinone oxidoreductase subunit S4 [K03937]
* Ndufs5 (101709385): NADH:ubiquinone oxidoreductase subunit S5 [K03938]
* Ndufs6 (101710541): NADH:ubiquinone oxidoreductase subunit S6 [K03939]
* Ndufs7 (101702397): NADH:ubiquinone oxidoreductase core subunit S7 [K03940; EC 7.1.1.2]
* Ndufs8 (101721961): NADH:ubiquinone oxidoreductase core subunit S8 [K03941; EC 7.1.1.2]
* Ndufv1 (101726275): NADH:ubiquinone oxidoreductase core subunit V1 [K03942; EC 7.1.1.2]
